# Amino acid metabolism > aspartate group amino acid biosynthesis > aspartate-derived amino acids

Organism: Spirodela polyrhiza
Source: MapMan bin assignment (MapMan store resource 545)

Amino acid metabolism > aspartate group amino acid biosynthesis > aspartate-derived amino acids > aspartate kinase (1):
spipo4g0062200

Amino acid metabolism > aspartate group amino acid biosynthesis > aspartate-derived amino acids > aspartate-semialdehyde dehydrogenase (1):
spipo19g0024600

Amino acid metabolism > aspartate group amino acid biosynthesis > aspartate-derived amino acids > lysine (5):
spipo14g0040500, spipo23g0024900, spipo3g0087300, spipo3g0089200, spipo8g0054200

Amino acid metabolism > aspartate group amino acid biosynthesis > aspartate-derived amino acids > bifunctional homoserine dehydrogenase and aspartate kinase (1):
- spipo26g0008900

Amino acid metabolism > aspartate group amino acid biosynthesis > aspartate-derived amino acids > homoserine kinase (1):
spipo16g0025500

Amino acid metabolism > aspartate group amino acid biosynthesis > aspartate-derived amino acids > methionine (13):
- spipo3g0086200
- spipo0g0081800
- spipo8g0051700
- spipo24g0029000
- spipo2g0004800
- spipo0g0065100
- spipo24g0029300
- spipo15g0032100
- spipo18g0038400
- spipo27g0021900
- spipo1g0062200
- spipo2g0017800
- spipo9g0003900

Amino acid metabolism > aspartate group amino acid biosynthesis > aspartate-derived amino acids > threonine (1):
spipo1g0072100

Amino acid metabolism > aspartate group amino acid biosynthesis > aspartate-derived amino acids > isoleucine (8):
- spipo0g0078700
- spipo11g0025200
- spipo3g0109300
- spipo4g0056300
- spipo4g0084900
- spipo7g0020100
- spipo8g0047300
- spipo9g0024600

Identifier: 4.2.2
Parent bin: Amino acid metabolism > aspartate group amino acid biosynthesis
Child terms with annotated genes: Amino acid metabolism > aspartate group amino acid biosynthesis > aspartate-derived amino acids > aspartate kinase (1); Amino acid metabolism > aspartate group amino acid biosynthesis > aspartate-derived amino acids > aspartate-semialdehyde dehydrogenase (1); Amino acid metabolism > aspartate group amino acid biosynthesis > aspartate-derived amino acids > lysine (5); Amino acid metabolism > aspartate group amino acid biosynthesis > aspartate-derived amino acids > bifunctional homoserine dehydrogenase and aspartate kinase (1); Amino acid metabolism > aspartate group amino acid biosynthesis > aspartate-derived amino acids > homoserine kinase (1); Amino acid metabolism > aspartate group amino acid biosynthesis > aspartate-derived amino acids > methionine (13); Amino acid metabolism > aspartate group amino acid biosynthesis > aspartate-derived amino acids > threonine (1); Amino acid metabolism > aspartate group amino acid biosynthesis > aspartate-derived amino acids > isoleucine (8)
